Fatty acid biosynthesis in Pseudoxanthomonas wuyuanensis

Class: Lipid metabolism. Proteins placed by automatic annotation (unreviewed entries).

Member: enoyl-[acyl-carrier-protein] reductase (NADH) (EC 1.3.1.9). Genes: SAMN06296416_10149 (A0A286CV67)
  a 2,3-saturated acyl-[ACP] + NAD(+) = a (2E)-enoyl-[ACP] + NADH + H(+) [RHEA:10240]
Member: beta-ketoacyl-[acyl-carrier-protein] synthase III (EC 2.3.1.180). Genes: fabH (SAMN06296416_10184, A0A286CVC5)
  malonyl-[ACP] + acetyl-CoA + H(+) = 3-oxobutanoyl-[ACP] + CO2 + CoA [RHEA:12080]
Member: 3-hydroxyacyl-[acyl-carrier-protein] dehydratase (EC 4.2.1.59); trans-2-decenoyl-[acyl-carrier-protein] isomerase (EC 5.3.3.14). Genes: fabA (SAMN06296416_101802, A0A286CZ40)
  a (3R)-hydroxyacyl-[ACP] = a (2E)-enoyl-[ACP] + H2O [RHEA:13097]
  (3R)-hydroxydecanoyl-[ACP] = (2E)-decenoyl-[ACP] + H2O [RHEA:41860]
  (2E)-decenoyl-[ACP] = (3Z)-decenoyl-[ACP] [RHEA:23568]
Member: 3-oxoacyl-[acyl-carrier-protein] reductase (EC 1.1.1.100). Genes: SAMN06296416_10187 (A0A286CVF2)
  a (3R)-hydroxyacyl-[ACP] + NADP(+) = a 3-oxoacyl-[ACP] + NADPH + H(+) [RHEA:17397]
Member: beta-ketoacyl-[acyl-carrier-protein] synthase I (EC 2.3.1.41). Genes: SAMN06296416_101801 (A0A286CZ42)
  a fatty acyl-[ACP] + malonyl-[ACP] + H(+) = a 3-oxoacyl-[ACP] + holo-[ACP] + CO2 [RHEA:22836]
  (3Z)-decenoyl-[ACP] + malonyl-[ACP] + H(+) = 3-oxo-(5Z)-dodecenoyl-[ACP] + holo-[ACP] + CO2 [RHEA:54940]
Member: beta-ketoacyl-[acyl-carrier-protein] synthase I (EC 2.3.1.41); beta-ketoacyl-[acyl-carrier-protein] synthase II (EC 2.3.1.179). Genes: SAMN06296416_10189 (A0A286CVE5)
  a fatty acyl-[ACP] + malonyl-[ACP] + H(+) = a 3-oxoacyl-[ACP] + holo-[ACP] + CO2 [RHEA:22836]
  (9Z)-hexadecenoyl-[ACP] + malonyl-[ACP] + H(+) = 3-oxo-(11Z)-octadecenoyl-[ACP] + holo-[ACP] + CO2 [RHEA:55040]
Other members. Genes: acpP (SAMN06296416_10188, A0A286CVD0), SAMN06296416_101827 (A0A286CZ68), SAMN06296416_101830 (A0A286CZ82), acpP (SAMN06296416_101841, A0A286CZC6), SAMN06296416_10263 (A0A286D266), SAMN06296416_106240 (A0A286D9G8)
